Pathway: Carbapenem biosynthesis - Pedobacter roseus
KEGG pathway proe00332
Organism: Pedobacter roseus (Prokaryotes > Bacteria > Bacteroidota > Pedobacter)
Genes are placed on KEGG's reference pathway by orthology. The organism may not use every step.
Class: Metabolism > Biosynthesis of other secondary metabolites

## Reactions
- L-Glutamate => L-Glutamyl 5-phosphate. ATP + L-Glutamate <=> ADP + L-Glutamyl 5-phosphate (R00239, EC 2.7.2.11). Catalysed by glutamate 5-kinase: proB (H9L23_21900).
- L-Glutamyl 5-phosphate => L-Glutamate 5-semialdehyde. L-Glutamate 5-semialdehyde + Orthophosphate + NADP+ <=> L-Glutamyl 5-phosphate + NADPH + H+ (R03313, EC 1.2.1.41). Catalysed by glutamate-5-semialdehyde dehydrogenase: H9L23_21895.
